Organism: Amborella trichopoda
Source: MapMan bin assignment (PLAZA 5.0)

Genes assigned to this bin (1):
- ATR0580G183

MapMan bin: RNA biosynthesis > RNA polymerase II-dependent transcription > transcription co-activation > SAGA complex > DUB histone deubiquitinating module > component UBP22
Identifier: 15.3.4.3.2.2
Parent bin: RNA biosynthesis > RNA polymerase II-dependent transcription > transcription co-activation > SAGA complex > DUB histone deubiquitinating module
